Pyridoxine 5'-phosphate biosynthesis in Mycobacterium innocens

Class: Cofactor biosynthesis. Proteins placed by automatic annotation (unreviewed entries).

Sub-pathway: pyridoxine 5'-phosphate from D-erythrose 4-phosphate
Step 3 of 5: phosphoserine transaminase (EC 2.6.1.52). Genes: serC (LAUMK13_04387, A0A498QEY6)
  O-phospho-L-serine + 2-oxoglutarate = 3-phosphooxypyruvate + L-glutamate [RHEA:14329]
  4-(phosphooxy)-L-threonine + 2-oxoglutarate = (R)-3-hydroxy-2-oxo-4-phosphooxybutanoate + L-glutamate [RHEA:16573]
